Organism: Homo sapiens
Evidence: text mining, prediction, high-throughput screens or automatic expansion of pathway diagrams; not curated as such by hand

Text-mined or predicted regulation:
Transcription factors without a cited paper, each regulates transcription of [this gene product]: CTCF, EGR1, TFAP2C [PAZAR, DoRothEA confidence D]; E2F1, E2F2 [RegNetwork, TRED, DoRothEA confidence D]; GATA2 [HOCOMOCO, PAZAR, DoRothEA confidence C]

Intercellular roles and location: intracellular

Target: ARHGAP36
Identifier: Q6ZRI8
Protein name: Rho GTPase-activating protein 36